Coenzyme metabolism > iron-sulfur cluster assembly machinery
Chenopodium quinoa, MapMan bin assignment (PLAZA 5.0)

Identifier: 7.11
Parent bin: Coenzyme metabolism
Child terms with annotated genes: Coenzyme metabolism > iron-sulfur cluster assembly machinery > plastidial SUF system (28); Coenzyme metabolism > iron-sulfur cluster assembly machinery > mitochondrial ISC system (26); Coenzyme metabolism > iron-sulfur cluster assembly machinery > cytosolic CIA system (21); Coenzyme metabolism > iron-sulfur cluster assembly machinery > plastid-to-cytosol iron-sulfur cluster transfer (3)

Coenzyme metabolism > iron-sulfur cluster assembly machinery > plastidial SUF system (28):
AUR62000231, AUR62001201, AUR62004128, AUR62005499, AUR62011020, AUR62012688, AUR62017933, AUR62018750, AUR62018751, AUR62021316, AUR62022128, AUR62022780, AUR62024242, AUR62033233, AUR62034153, AUR62035644, LOC110682038, LOC110683548, LOC110688186, LOC110692659, LOC110701010, LOC110723913, LOC110724569, LOC110729068, LOC110731349,
LOC110732503, LOC110732995, LOC110734243

Coenzyme metabolism > iron-sulfur cluster assembly machinery > mitochondrial ISC system (26):
LOC110730309 LOC110721550 LOC110721098 LOC110717047 AUR62038365 AUR62007156 LOC110686161 AUR62022505 AUR62042435 LOC110726378 LOC110732718 LOC110716773 AUR62021458 AUR62000675 AUR62010510 AUR62030955 AUR62010945 AUR62036336 LOC110720490 AUR62030695 AUR62008495 AUR62018162 LOC110700385 AUR62005278 LOC110700050
AUR62017391

Coenzyme metabolism > iron-sulfur cluster assembly machinery > cytosolic CIA system (21):
- LOC110711520 (protein NAR1-like)
- LOC110704633 (cytosolic Fe-S cluster assembly factor NBP35-like)
- LOC110694401 (cytosolic Fe-S cluster assembly factor NBP35-like)
- AUR62015205
- AUR62022206
- AUR62035653
- AUR62004049
- LOC110728189 (NADPH-dependent diflavin oxidoreductase 1-like)
- AUR62036043
- LOC110701992 (protein CIA1)
- LOC110694402 (cytosolic Fe-S cluster assembly factor NBP35-like)
- LOC110702050 (anamorsin homolog)
- AUR62014524
- AUR62018625
- AUR62030265
- AUR62015164
- AUR62007363
- AUR62007564
- LOC110736858 (anamorsin homolog)
- LOC110729866 (MMS19 nucleotide excision repair protein homolog)
- AUR62005202

Coenzyme metabolism > iron-sulfur cluster assembly machinery > plastid-to-cytosol iron-sulfur cluster transfer (3):
- LOC110729764 (CDGSH iron-sulfur domain-containing protein NEET-like)
- AUR62016084
- AUR62023670
